Pathway: Folate biosynthesis - Mucilaginibacter gotjawali
KEGG pathway mgot00790
Organism: Mucilaginibacter gotjawali (Prokaryotes > Bacteria > Bacteroidota > Mucilaginibacter)
Projected from a reference pathway through KEGG orthologs, so not all of it need apply to this organism.
Class: Metabolism > Metabolism of cofactors and vitamins

Tetrahydrofolate biosynthesis, GTP => THF (module M00126, partly present):
(1) GTP => Formamidopyrimidine nucleoside triphosphate. GTP + H2O <=> Formamidopyrimidine nucleoside triphosphate (R00428, EC 3.5.4.16). Catalysed by GTP cyclohydrolase IA: folE_2 (MgSA37_01909), folE_1 (MgSA37_00265).
(2) Formamidopyrimidine nucleoside triphosphate => 2,5-Diaminopyrimidine nucleoside triphosphate. Formamidopyrimidine nucleoside triphosphate + H2O <=> 2,5-Diaminopyrimidine nucleoside triphosphate + Formate (R05046, EC 3.5.4.16). Catalysed by GTP cyclohydrolase IA: folE_2, folE_1.
(3) 2,5-Diaminopyrimidine nucleoside triphosphate <=> 2,5-Diamino-6-(5'-triphosphoryl-3',4'-trihydroxy-2'-oxopentyl)-amino-4-oxopyrimidine (R05048, EC 3.5.4.16). Catalysed by GTP cyclohydrolase IA: folE_2, folE_1.
(4) 2,5-Diamino-6-(5'-triphosphoryl-3',4'-trihydroxy-2'-oxopentyl)-amino-4-oxopyrimidine => 7,8-Dihydroneopterin 3'-triphosphate. 7,8-Dihydroneopterin 3'-triphosphate + H2O <=> 2,5-Diamino-6-(5'-triphosphoryl-3',4'-trihydroxy-2'-oxopentyl)-amino-4-oxopyrimidine (R04639, EC 3.5.4.16). Catalysed by GTP cyclohydrolase IA: folE_2, folE_1.
(5) 7,8-Dihydroneopterin 3'-triphosphate => Dihydroneopterin phosphate. Reaction R04638. No gene is listed for this step.
(6) Dihydroneopterin phosphate => 7,8-Dihydroneopterin. Reaction R04621. No gene is listed for this step.
(7) 7,8-Dihydroneopterin => 6-(Hydroxymethyl)-7,8-dihydropterin. 7,8-Dihydroneopterin <=> Glycolaldehyde + 6-(Hydroxymethyl)-7,8-dihydropterin (R03504, EC 4.1.2.25). Catalysed by 7,8-dihydroneopterin aldolase/epimerase/oxygenase: folB (MgSA37_02706); dihydroneopterin aldolase / 2-amino-4-hydroxy-6-hydroxymethyldihydropteridine diphosphokinase: sulD (MgSA37_03414).
(8) 6-(Hydroxymethyl)-7,8-dihydropterin => 6-Hydroxymethyl-7,8-dihydropterin diphosphate. ATP + 6-(Hydroxymethyl)-7,8-dihydropterin <=> AMP + 6-Hydroxymethyl-7,8-dihydropterin diphosphate (R03503, EC 2.7.6.3). Catalysed by 2-amino-4-hydroxy-6-hydroxymethyldihydropteridine diphosphokinase: sulD.
(9) From the product of step 7: 6-(Hydroxymethyl)-7,8-dihydropterin => Dihydropteroate. 6-(Hydroxymethyl)-7,8-dihydropterin + 4-Aminobenzoate <=> Dihydropteroate + H2O (R03066, EC 2.5.1.15). Catalysed by dihydropteroate synthase: folP (MgSA37_01453).
(10) From the product of step 8: 6-Hydroxymethyl-7,8-dihydropterin diphosphate => Dihydropteroate. 6-Hydroxymethyl-7,8-dihydropterin diphosphate + 4-Aminobenzoate <=> Diphosphate + Dihydropteroate (R03067, EC 2.5.1.15). Catalysed by dihydropteroate synthase: folP.
(11) Dihydropteroate => Dihydrofolate. ATP + Dihydropteroate + L-Glutamate <=> ADP + Orthophosphate + Dihydrofolate (R02237, EC 6.3.2.12, 6.3.2.17). Catalysed by dihydrofolate synthase / folylpolyglutamate synthase: fgs (MgSA37_04158).
(12) Dihydrofolate <=> Tetrahydrofolate. Tetrahydrofolate + NAD+ <=> Dihydrofolate + NADH + H+ (R00936, EC 1.5.1.3). Catalysed by dihydrofolate reductase: dfrA (MgSA37_03451). Alternatively: Tetrahydrofolate + NADP+ <=> Dihydrofolate + NADPH + H+ (R00939, EC 1.5.1.3). Catalysed by dihydrofolate reductase: dfrA.

PreQ1 biosynthesis, GTP => 7-Aminomethyl-7-deazaguanine (module M00988, partly present):
(1) GTP => Formamidopyrimidine nucleoside triphosphate. Reaction R00428 (folE_2, folE_1), as in step 1 of module M00126.
(2) Formamidopyrimidine nucleoside triphosphate => 2,5-Diaminopyrimidine nucleoside triphosphate. Reaction R05046 (folE_2, folE_1), as in step 2 of module M00126.
(3) 2,5-Diaminopyrimidine nucleoside triphosphate => 2,5-Diamino-6-(5'-triphosphoryl-3',4'-trihydroxy-2'-oxopentyl)-amino-4-oxopyrimidine. Reaction R05048 (folE_2, folE_1), as in step 3 of module M00126.
(4) 2,5-Diamino-6-(5'-triphosphoryl-3',4'-trihydroxy-2'-oxopentyl)-amino-4-oxopyrimidine => 7,8-Dihydroneopterin 3'-triphosphate. Reaction R04639 (folE_2, folE_1), as in step 4 of module M00126.
(5) 7,8-Dihydroneopterin 3'-triphosphate => 6-Carboxy-5,6,7,8-tetrahydropterin. 7,8-Dihydroneopterin 3'-triphosphate + H2O <=> 6-Carboxy-5,6,7,8-tetrahydropterin + Acetaldehyde + Triphosphate (R09959, EC 4.1.2.50). Catalysed by 6-pyruvoyltetrahydropterin/6-carboxytetrahydropterin synthase: MgSA37_00266.
(6) 6-Carboxy-5,6,7,8-tetrahydropterin => 7-Carboxy-7-carbaguanine. 6-Carboxy-5,6,7,8-tetrahydropterin <=> 7-Carboxy-7-carbaguanine + Ammonia (R10002, EC 4.3.99.3). Catalysed by 7-carboxy-7-deazaguanine synthase: queE (MgSA37_02967).
(7) 7-Carboxy-7-carbaguanine => 7-Cyano-7-carbaguanine. Reaction R09978. No gene is listed for this step.
(8) 7-Cyano-7-carbaguanine => 7-Aminomethyl-7-carbaguanine. Reaction R07605. No gene is listed for this step.

Molybdenum cofactor biosynthesis, GTP => molybdenum cofactor (module M00880, partly present):
(1) GTP => (8S)-3',8-Cyclo-7,8-dihydroguanosine 5'-triphosphate. GTP + S-Adenosyl-L-methionine + Reduced acceptor <=> (8S)-3',8-Cyclo-7,8-dihydroguanosine 5'-triphosphate + 5'-Deoxyadenosine + L-Methionine + Acceptor (R09394, EC 4.1.99.22). Catalysed by GTP 3',8-cyclase: moaA (MgSA37_02328).
(2) (8S)-3',8-Cyclo-7,8-dihydroguanosine 5'-triphosphate => Precursor Z. (8S)-3',8-Cyclo-7,8-dihydroguanosine 5'-triphosphate + H2O <=> Precursor Z + Diphosphate (R11372, EC 4.6.1.17). Catalysed by cyclic pyranopterin monophosphate synthase: moaC (MgSA37_02330).
(3) Precursor Z => Molybdopterin. Precursor Z + 2 Thiocarboxy-[sulfur-carrier protein] <=> Molybdopterin + 2 Sulfur-carrier protein (R09395, EC 2.8.1.12). Catalysed by molybdopterin synthase catalytic subunit: moaE1 (MgSA37_02334).
(4) Molybdopterin => Adenylated molybdopterin. Reaction R09726. No gene is listed for this step.
(5) Adenylated molybdopterin => Molybdoenzyme molybdenum cofactor. Adenylated molybdopterin + Molybdate <=> Molybdoenzyme molybdenum cofactor + AMP + H2O (R09735, EC 2.10.1.1). Catalysed by molybdopterin molybdotransferase: moeA (MgSA37_02329).

Further reactions:
- GTP => 2,5-Diamino-6-(5-phospho-D-ribosylamino)pyrimidin-4(3H)-one. GTP + 4 H2O <=> Formate + 2,5-Diamino-6-(5-phospho-D-ribosylamino)pyrimidin-4(3H)-one + 2 Orthophosphate (R00425, EC 3.5.4.25). Catalysed by 3,4-dihydroxy 2-butanone 4-phosphate synthase / GTP cyclohydrolase II: ribBA (MgSA37_00887).
- 7,8-Dihydroneopterin 3'-triphosphate => 6-Pyruvoyltetrahydropterin. 7,8-Dihydroneopterin 3'-triphosphate <=> 6-Pyruvoyltetrahydropterin + Triphosphate (R04286, EC 4.2.3.12). Catalysed by 6-pyruvoyltetrahydropterin/6-carboxytetrahydropterin synthase: MgSA37_00266.
- 7,8-Dihydroneopterin => 7,8-Dihydroxanthopterin. 7,8-Dihydroneopterin + Oxygen <=> 7,8-Dihydroxanthopterin + Formate + Glycolaldehyde (R11037, EC 1.13.11.81). Catalysed by 7,8-dihydroneopterin aldolase/epimerase/oxygenase: folB.
- 7,8-Dihydroneopterin <=> 7,8-Dihydromonapterin (R11073, EC 5.1.99.8). Catalysed by 7,8-dihydroneopterin aldolase/epimerase/oxygenase: folB.
- Dihydrofolate <=> Folate. Dihydrofolate + NAD+ <=> Folate + NADH + H+ (R02235, EC 1.5.1.3). Catalysed by dihydrofolate reductase: dfrA.
- Folate => Tetrahydrofolate. Tetrahydrofolate + 2 NAD+ <=> Folate + 2 NADH + 2 H+ (R00937, EC 1.5.1.3). Catalysed by dihydrofolate reductase: dfrA.
- Tetrahydrofolate <=> THF-L-glutamate. ATP + Tetrahydrofolate + L-Glutamate <=> ADP + Orthophosphate + THF-L-glutamate (R00942, EC 6.3.2.17). Catalysed by dihydrofolate synthase / folylpolyglutamate synthase: fgs.
- Folate => Tetrahydrofolate. Tetrahydrofolate + 2 NADP+ <=> Folate + 2 NADPH + 2 H+ (R00940, EC 1.5.1.3). Catalysed by dihydrofolate reductase: dfrA.
- Dihydrofolate <=> Folate. Dihydrofolate + NADP+ <=> Folate + NADPH + H+ (R02236, EC 1.5.1.3). Catalysed by dihydrofolate reductase: dfrA.
- Tetrahydrobiopterin => 4a-Hydroxytetrahydrobiopterin. L-Phenylalanine + Tetrahydrobiopterin + Oxygen <=> L-Tyrosine + 4a-Hydroxytetrahydrobiopterin (R07211, EC 1.14.16.1). Catalysed by phenylalanine-4-hydroxylase: phhA (MgSA37_01599).
- 4a-Hydroxytetrahydrobiopterin => Dihydrobiopterin. 4a-Hydroxytetrahydrobiopterin <=> Dihydrobiopterin + H2O (R04734, EC 4.2.1.96). Catalysed by 4a-hydroxytetrahydrobiopterin dehydratase: phhB (MgSA37_02427).
- 7,8-Dihydrobiopterin => Tetrahydrobiopterin. Tetrahydrobiopterin + NADP+ <=> 7,8-Dihydrobiopterin + NADPH + H+ (R11765, EC 1.5.1.3). Catalysed by dihydrofolate reductase: dfrA.
- Molybdoenzyme molybdenum cofactor => Guanylyl molybdenum cofactor. Molybdoenzyme molybdenum cofactor + GTP <=> Guanylyl molybdenum cofactor + Diphosphate (R11581, EC 2.7.7.77). Catalysed by molybdenum cofactor guanylyltransferase: mobA (MgSA37_02331).
- Molybdoenzyme molybdenum cofactor => Cytidylyl molybdenum cofactor. Molybdoenzyme molybdenum cofactor + CTP <=> Cytidylyl molybdenum cofactor + Diphosphate (R11582, EC 2.7.7.76). Catalysed by molybdenum cofactor cytidylyltransferase: nboR (MgSA37_02327).
- Chorismate => 4-Amino-4-deoxychorismate. Chorismate + L-Glutamine <=> 4-Amino-4-deoxychorismate + L-Glutamate (R01716, EC 2.6.1.85). Catalysed by para-aminobenzoate synthetase component I: pabB (MgSA37_01327).
- THF-polyglutamate <=> THF-polyglutamate. ATP + THF-polyglutamate(n) + L-Glutamate <=> ADP + Orthophosphate + THF-polyglutamate(n+1) (R04241, EC 6.3.2.17). Catalysed by dihydrofolate synthase / folylpolyglutamate synthase: fgs.
